Pyruvate fermentation in Hydrogenoanaerobacterium saccharovorans

Class: Fermentation. Proteins placed by automatic annotation (unreviewed entries).

Sub-pathway: formate from pyruvate
Step 1 of 1: formate C-acetyltransferase (EC 2.3.1.54). Genes: SAMN05216180_0309 (A0A1H7YWS9)
  formate + acetyl-CoA = pyruvate + CoA [RHEA:11844]
